EMBL GEMs Thermomonas fusca DSM 15424: Cysteine Metabolism
Organism: Thermomonas fusca DSM 15424
12 reactions and 16 genes.
The model file names no subsystems; reactions are grouped by the subsystem or pathway that their identifiers have in BiGG, VMH, KEGG or MetaCyc, so a group may be only a fragment of its pathway.

- O-Acetyl-L-serine + Reduced thioredoxin + Thiosulfate <-> Acetate + L-Cysteine + H+ + Sulfite + Oxidized thioredoxin in the cytosol. Cysteine synthase  Thiosulfate (EC 2.5.1.47, 2.5.1.49, 4.2.99.8), encoded by WP_028838987.1.
- L-Cysteine + H2O -> Hydrogen sulfide + Ammonium + Pyruvate in the cytosol. Cysteine Desulfhydrase (EC 4.4.1.8), encoded by WP_028838831.1.
- O-Acetyl-L-serine + Hydrogen sulfide -> Acetate + L-Cysteine + H+ in the cytosol. Cysteine synthase (EC 2.5.1.65), encoded by WP_028838987.1 or WP_028840108.1 or WP_051247015.1.
- O-Acetyl-L-serine + Hydrogen sulfide -> Acetate + L-Cysteine in the cytosol. Cysteine synthase (EC 2.5.1.47, 2.5.1.65), encoded by WP_028838987.1.
- Cys-Gly + H2O -> L-Cysteine + Glycine in the cytosol. Alanyl aminopeptidase (cys-gly) (EC 3.4.13.18), encoded by WP_028838480.1 or WP_028839271.1 or WP_028839895.1.
- ATP + GTP + H2O + Sulfate -> Adenosine 5'-phosphosulfate + GDP + Phosphate + Diphosphate in the cytosol. Sulfate adenyltransferase (EC 2.7.7.4), encoded by WP_028840389.1.
- Adenosine 5'-phosphosulfate + ATP -> ADP + H+ + 3'-Phosphoadenylyl sulfate in the cytosol. Adenylyl-sulfate kinase (EC 2.7.1.25), encoded by WP_038052393.1.
- 3'-Phosphoadenylyl sulfate + Reduced thioredoxin -> 2 H+ + Adenosine 3',5'-bisphosphate + Sulfite + Oxidized thioredoxin in the cytosol. Phosphoadenylyl-sulfate reductase (thioredoxin) (EC 1.8.4.8), encoded by WP_028839864.1 or WP_083960995.1 or (WP_028838501.1 and WP_083960995.1) or (WP_028839864.1 and WP_083960995.1).
- H2O + Adenosine 3',5'-bisphosphate -> AMP + Phosphate in the cytosol. 3',5'-bisphosphate nucleotidase (EC 3.1.3.7), encoded by WP_028840326.1.
- Glutaredoxin (reduced) + 3'-Phosphoadenylyl sulfate -> Glutaredoxin (oxidized) + 2 H+ + Adenosine 3',5'-bisphosphate + Sulfite in the cytosol. Phosphoadenylyl-sulfate reductase (glutaredoxin) (EC 1.8.4.8), encoded by WP_028838410.1 or WP_038052992.1 or WP_083960995.1 or (WP_028838410.1 and WP_083960995.1) or (WP_038052992.1 and WP_083960995.1).
- O-Acetyl-L-serine + Thiosulfate -> Acetate + S-Sulfo-L-cysteine in the cytosol. O-acetyl-L-serine sulfhydrylase (EC 2.5.1.47), encoded by WP_028838987.1 or WP_028839327.1.
- 2 Reduced glutathione + S-Sulfo-L-cysteine -> L-Cysteine + Oxidized glutathione + H+ + Sulfite in the cytosol. S-sulfo-L-cysteine sulfite lyase, no gene assigned.

Genes: WP_038052393.1, WP_028838987.1, WP_028838480.1, WP_028839271.1, WP_028839895.1, WP_028840326.1, WP_028838831.1, WP_028840108.1, WP_051247015.1, WP_028839864.1, WP_083960995.1, WP_028838501.1, WP_028838410.1, WP_038052992.1, WP_028840389.1, WP_028839327.1